L-histidine biosynthesis in Nonomuraea phyllanthi

Class: Amino-acid biosynthesis. Proteins placed by automatic annotation (unreviewed entries).

Sub-pathway: L-histidine from 5-phospho-alpha-D-ribose 1-diphosphate
Step 1 of 9: ATP phosphoribosyltransferase (EC 2.4.2.17). Genes: hisG (FH608_012035, A0A5C4WN21)
  1-(5-phospho-beta-D-ribosyl)-ATP + diphosphate = 5-phospho-alpha-D-ribose 1-diphosphate + ATP [RHEA:18473]
Step 2 of 9: phosphoribosyl-ATP diphosphatase (EC 3.6.1.31). Genes: hisE (FH608_012030, A0A5C4WP54)
  1-(5-phospho-beta-D-ribosyl)-ATP + H2O = 1-(5-phospho-beta-D-ribosyl)-5'-AMP + diphosphate + H(+) [RHEA:22828]
Step 3 of 9: phosphoribosyl-AMP cyclohydrolase (EC 3.5.4.19); phosphoribosyl-ATP diphosphatase (EC 3.6.1.31). Genes: hisI (FH608_044720, A0A5C4VA30)
  1-(5-phospho-beta-D-ribosyl)-5'-AMP + H2O = 1-(5-phospho-beta-D-ribosyl)-5-[(5-phospho-beta-D-ribosylamino)methylideneamino]imidazole-4-carboxamide [RHEA:20049]
  1-(5-phospho-beta-D-ribosyl)-ATP + H2O = 1-(5-phospho-beta-D-ribosyl)-5'-AMP + diphosphate + H(+) [RHEA:22828]
Step 4 of 9: 1-(5-phosphoribosyl)-5-[(5-phosphoribosylamino)methylideneamino]imidazole-4-carboxamide isomerase (EC 5.3.1.16). Genes: priA (FH608_044775, A0A5C4VA44)
  1-(5-phospho-beta-D-ribosyl)-5-[(5-phospho-beta-D-ribosylamino)methylideneamino]imidazole-4-carboxamide = 5-[(5-phospho-1-deoxy-D-ribulos-1-ylimino)methylamino]-1-(5-phospho-beta-D-ribosyl)imidazole-4-carboxamide [RHEA:15469]
Step 5 of 9: imidazole glycerol-phosphate synthase (EC 4.3.2.10). Genes: hisF (FH608_044765, A0A5C4V947)
  5-[(5-phospho-1-deoxy-D-ribulos-1-ylimino)methylamino]-1-(5-phospho-beta-D-ribosyl)imidazole-4-carboxamide + L-glutamine = D-erythro-1-(imidazol-4-yl)glycerol 3-phosphate + 5-amino-1-(5-phospho-beta-D-ribosyl)imidazole-4-carboxamide + L-glutamate + H(+) [RHEA:24793]
Step 5 of 9: imidazole glycerol-phosphate synthase (EC 4.3.2.10); glutaminase (EC 3.5.1.2). Genes: hisH (FH608_044785, A0A5C4V9B2)
  5-[(5-phospho-1-deoxy-D-ribulos-1-ylimino)methylamino]-1-(5-phospho-beta-D-ribosyl)imidazole-4-carboxamide + L-glutamine = D-erythro-1-(imidazol-4-yl)glycerol 3-phosphate + 5-amino-1-(5-phospho-beta-D-ribosyl)imidazole-4-carboxamide + L-glutamate + H(+) [RHEA:24793]
  L-glutamine + H2O = L-glutamate + NH4(+) [RHEA:15889]
Step 6 of 9: imidazoleglycerol-phosphate dehydratase (EC 4.2.1.19). Genes: hisB (FH608_044790, A0A5C4V934)
  D-erythro-1-(imidazol-4-yl)glycerol 3-phosphate = 3-(imidazol-4-yl)-2-oxopropyl phosphate + H2O [RHEA:11040]
Step 7 of 9: histidinol-phosphate transaminase (EC 2.6.1.9). Genes: hisC (FH608_044795, A0A5C4VBS7), hisC (FH608_030825, A0A5C4W1Z9), hisC (FH608_028410, A0A5C4W4S8)
  L-histidinol phosphate + 2-oxoglutarate = 3-(imidazol-4-yl)-2-oxopropyl phosphate + L-glutamate [RHEA:23744]
Step 8 of 9: histidinol-phosphatase (EC 3.1.3.15). Genes: hisN (FH608_048530, A0A5C4V0B9), FH608_006885 (A0A5C4WSB0)
  L-histidinol phosphate + H2O = L-histidinol + phosphate [RHEA:14465]
Step 9 of 9: histidinol dehydrogenase (EC 1.1.1.23). Genes: hisD (FH608_044800, A0A5C4V8Z7)
  L-histidinol + 2 NAD(+) + H2O = L-histidine + 2 NADH + 3 H(+) [RHEA:20641]
